Selenocompound metabolism - Leucobacter luti
KEGG pathway llut00450
Organism: Leucobacter luti (Prokaryotes > Bacteria > Actinomycetota > Leucobacter)
Projected from a reference pathway through KEGG orthologs, so not all of it need apply to this organism.
Class: Metabolism > Metabolism of other amino acids

Reactions
  L-Selenocysteine => L-Alanine + Hydrogen selenide. L-Selenocysteine + Reduced acceptor <=> Hydrogen selenide + L-Alanine + Acceptor (R03599, EC 4.4.1.16). Catalysed by cysteine desulfurase / selenocysteine lyase: K1X41_13680.
  L-Selenocystathionine => Selenohomocysteine. L-Selenocystathionine + H2O <=> Selenohomocysteine + Ammonia + Pyruvate (R04941, EC 4.4.1.13). Catalysed by cysteine-S-conjugate beta-lyase: K1X41_11140.
  Selenohomocysteine => L-Selenomethionine. Selenohomocysteine + 5-Methyltetrahydropteroyltri-L-glutamate <=> L-Selenomethionine + Tetrahydropteroyltri-L-glutamate (R09365, EC 2.1.1.14). Catalysed by 5-methyltetrahydropteroyltriglutamate--homocysteine methyltransferase: metE (K1X41_03910), K1X41_10680.
  L-Selenomethionine => Selenomethionyl-tRNA(Met). ATP + L-Selenomethionine + tRNA(Met) <=> AMP + Diphosphate + Selenomethionyl-tRNA(Met) (R04773, EC 6.1.1.10). Catalysed by methionyl-tRNA synthetase: metG (K1X41_14090).
  Selenite => Hydrogen selenide. Hydrogen selenide + 3 NADP+ + 3 H2O <=> Selenite + 3 NADPH + 5 H+ (R03596, EC 1.8.1.9). Catalysed by thioredoxin reductase (NADPH): trxB (K1X41_09130).
  Methylselenic acid => Methaneselenol. 2 NADPH + 2 H+ + Methylselenic acid <=> 2 NADP+ + 2 H2O + Methaneselenol (R09372, EC 1.8.1.9). Catalysed by thioredoxin reductase (NADPH): trxB.
